293424.9 (emmamglass/bacterialvaginosis_interactions): Transport
Organism: uncultured Gardnerella sp.
65 reactions.
The model file names no subsystems; reactions are grouped by the subsystem or pathway that their identifiers have in BiGG, VMH, KEGG or MetaCyc, so a group may be only a fragment of its pathway.

- Ca2+ [extracellular] + H+ [extracellular] ⇌ Ca2+ [cytosol] + H+ [cytosol]. calcium transport in/out via proton antiporter (EC 2.A.19.-.-), no gene assigned.
- Prephenate [extracellular] ⇌ Prephenate [cytosol]. prephenate transport, no gene assigned.
- 2 Cl- [extracellular] + H+ [extracellular] ⇌ H+ [cytosol] + 2 Cl- [cytosol]. Chloride/Proton Antiport, no gene assigned.
- Selenite [extracellular] + H2O [extracellular] + ATP [cytosol] ⇌ ADP [cytosol] + Phosphate [cytosol] + H+ [cytosol] + Selenite [cytosol]. TRANS-RXN0-479.cp, no gene assigned.
- Malonyl-CoA [extracellular] ⇌ Malonyl-CoA [cytosol]. -, no gene assigned.
- Oxaloacetate [extracellular] + Citrate [extracellular] + H+ [extracellular] ⇌ Citrate [cytosol] + Oxaloacetate [cytosol] + H+ [cytosol]. JM_Cre_733, no gene assigned.
- Oxaloacetate [extracellular] + L-Malate [extracellular] ⇌ Oxaloacetate [cytosol] + L-Malate [cytosol]. malate/oxaloacetate shuttle, no gene assigned.
- L-Prolinylglycine [extracellular] ⇌ L-Prolinylglycine [cytosol]. L-Prolinylglycine transport via diffusion (extracellular to periplasm), no gene assigned.
- Tetrathionate [extracellular] + methymenaquinol 7 [extracellular] ⇌ methylmenaquinone 7 [cytosol] + 2 H2S2O3 [cytosol]. Tetrathionate Reductase, no gene assigned.
- methymenaquinol 7 [extracellular] + 2 Co3+ [extracellular] ⇌ 2 H+ [cytosol] + 2 Co2+ [cytosol] + methylmenaquinone 7 [cytosol]. Co(III) Reductase: S. oneidensis, no gene assigned.
- Co2+ [extracellular] + H2O [extracellular] + ATP [cytosol] ⇌ ADP [cytosol] + Phosphate [cytosol] + H+ [cytosol] + Co2+ [cytosol]. Rxnbwi-115367.Ce, no gene assigned.
- 2 fe3 [extracellular] + methymenaquinol 7 [extracellular] ⇌ 2 H+ [cytosol] + 2 Fe2+ [cytosol] + methylmenaquinone 7 [cytosol]. Fe (III) Reductase (methylmenaquinone 7: 2H per 2 e-), no gene assigned.
- Sulfite [extracellular] + 3 methymenaquinol 7 [extracellular] ⇌ 3 H2O [cytosol] + H2S [cytosol] + 3 methylmenaquinone 7 [cytosol]. Sulfite Reductase (methylmenaquinone), no gene assigned.
- Catechol [extracellular] ⇌ Catechol [cytosol]. catechol transport via diffusion (extracellular to periplasm), no gene assigned.
- 6-hydroxymethyl dihydropterin [extracellular] ⇌ 6-hydroxymethyl dihydropterin [cytosol]. hydroxymethyldihydropterin transport, no gene assigned.
- Mg [extracellular] ⇌ Mg [cytosol]. magnesium transport in/out via permease (no H+) (EC 1.A.35.-.-), no gene assigned.
- Mn2+ [extracellular] + H+ [extracellular] ⇌ Mn2+ [cytosol] + H+ [cytosol]. manganese transport in via proton symport (EC 2.A.55.-.-), no gene assigned.
- fructoselysine [extracellular] + H+ [extracellular] ⇌ H+ [cytosol] + fructoselysine [cytosol]. Fructoselysine transport via proton symport (periplasm), no gene assigned.
- fructoselysine [extracellular] ⇌ fructoselysine [cytosol]. TRANS-RXN0-417.cp, no gene assigned.
- octanoate [extracellular] + H+ [extracellular] ⇌ octanoate [cytosol] + H+ [cytosol]. transport of octanoate [extraorganism-cytosol](secondary symport), no gene assigned.
- L-met-L-ala [extracellular] ⇌ L-met-L-ala [cytosol]. Dipeptide transport (met-ala), no gene assigned.
- Farnesyldiphosphate [extracellular] ⇌ Farnesyldiphosphate [cytosol]. farnesyl diphosphate transport (mitochondrial), no gene assigned.
- Selenocysteine [extracellular] ⇌ Selenocysteine [cytosol]. TRANS-RXN0-480.cp, no gene assigned.
- hexadecanoyl-acp [extracellular] ⇌ hexadecanoyl-acp [cytosol]. Acyl-[acyl-carrier-protein] transporter, mitochondrial, no gene assigned.
- Farnesylfarnesylgeraniol [extracellular] ⇌ Farnesylfarnesylgeraniol [cytosol]. all-trans-Octaprenyl diphosphate, no gene assigned.
- 3-Methyl-2-oxobutanoate [extracellular] ⇌ 3-Methyl-2-oxobutanoate [cytosol]. 3-methyl-2-oxobutanoate transport, diffusion, mitochondrial, no gene assigned.
- Sulfite [extracellular] + H+ [extracellular] ⇌ H+ [cytosol] + Sulfite [cytosol]. sulfate transport exchange via proton symport, no gene assigned.
- Tetradecenoyl-CoA [extracellular] + H2O [extracellular] + ATP [cytosol] ⇌ Tetradecenoyl-CoA [cytosol] + ADP [cytosol] + Phosphate [cytosol] + H+ [cytosol]. fatty acid peroxisomal transport via ABC system, no gene assigned.
- K+ [extracellular] ⇌ K+ [cytosol]. potassium transport via diffusion (extracellular to periplasm) (EC 1.A.1.-.-), no gene assigned.
- Acetyl-ACP [extracellular] ⇌ Acetyl-ACP [cytosol]. Acyl-[acyl-carrier-protein] transporter, mitochondrial, no gene assigned.
- FADH2 [extracellular] ⇌ FADH2 [cytosol]. Intracellular_FADH2_transport, no gene assigned.
- Sphinganine 1-phosphate [extracellular] ⇌ Sphinganine 1-phosphate [cytosol]. sphinganine 1-phosphate endoplasmic reticular transport, no gene assigned.
- L-ala-L-leu [extracellular] ⇌ L-ala-L-leu [cytosol]. Dipeptide transport (ala-leu), no gene assigned.
- L-ala-L-his [extracellular] ⇌ L-ala-L-his [cytosol]. Dipeptide transport (ala-his), no gene assigned.
- 5-Methyltetrahydrofolate [extracellular] ⇌ 5-Methyltetrahydrofolate [cytosol]. 5-Methyltetrahydrofolate mitochondrial transport via diffusion, no gene assigned.
- L-ala-L-gln [extracellular] ⇌ L-ala-L-gln [cytosol]. Dipeptide transport (ala-gln), no gene assigned.
- Ala-Ala [extracellular] ⇌ Ala-Ala [cytosol]. Trans-Rxnbwi-115486.Ce.Maizeexp.D-Ala-D-Ala_D-Ala-D-Ala, no gene assigned.
- Supraene [extracellular] ⇌ Supraene [cytosol]. squalene endoplamic reticular transport, no gene assigned.
- Dihydropteroate [extracellular] ⇌ Dihydropteroate [cytosol]. Dihydropteroate mitochondrial transport via diffusion, no gene assigned.
- TPP [extracellular] ⇌ TPP [cytosol]. Mitochondrial thiamine pyrophosphate carrier 1, no gene assigned.
- L-alanine-D-glutamate-meso-2,6-diaminoheptanedioate-D-alanine [extracellular] ⇌ L-alanine-D-glutamate-meso-2,6-diaminoheptanedioate-D-alanine [cytosol]. LalaDgluMdapDala (pentapeptide) transport via diffusion (extracellular to periplasm), no gene assigned.
- dAMP [extracellular] ⇌ dAMP [cytosol]. dAMP transport via diffusion (extracellular to periplasm), no gene assigned.
- UDP-N-acetylglucosamine [extracellular] ⇌ UDP-N-acetylglucosamine [cytosol]. Trans-Rxnbwi-115630.Ce.Maizeexp.Udp-N-Acetyl-D-Glucosamine_Udp-N-Acetyl-D-Glucosamine, no gene assigned.
- tetracosanoate [extracellular] ⇌ tetracosanoate [cytosol]. fatty acid peroxisomal transport, no gene assigned.
- 3MOP [extracellular] ⇌ 3MOP [cytosol]. 3-Methyl-2-oxopentanoate transport, diffusion, mitochondrial, no gene assigned.
- Dethiobiotin [extracellular] ⇌ Dethiobiotin [cytosol]. Transport of dethiobiotin, mitochondrial, no gene assigned.
- 2 Glycine [extracellular] + 2 H+ [extracellular] ⇌ 2 Glycine [cytosol] + 2 H+ [cytosol]. Cotransport of L-glycine and H+, no gene assigned.
- 2 L-Serine [extracellular] + 2 H+ [extracellular] ⇌ 2 L-Serine [cytosol] + 2 H+ [cytosol]. Cotransport of L-serine and H+, no gene assigned.
- L-Valine [extracellular] + Na+ [extracellular] ⇌ L-Valine [cytosol] + Na+ [cytosol]. L-Valine Transport In Via Sodium Symport, no gene assigned.
- 2 H+ [extracellular] + 2 L-Cysteine [extracellular] ⇌ 2 H+ [cytosol] + 2 L-Cysteine [cytosol]. Cotransport of L-cysteine and H+, no gene assigned.
- L-Lysine [extracellular] + H+ [extracellular] ⇌ L-Lysine [cytosol] + H+ [cytosol]. L-Lysine Transport Out Via Proton Antiport Reversible, no gene assigned.
- L-Asparagine [extracellular] ⇌ L-Asparagine [cytosol]. Trans-Rxnbwi-115362.Ce.Maizeexp.Asn_Asn, no gene assigned.
- D-Glucose [extracellular] + Phosphoenolpyruvate [cytosol] → Pyruvate [cytosol] + D-glucose-6-phosphate [cytosol]. D-Glucose Transport Via Pep:Pyr Pts, no gene assigned.
- H+ [extracellular] + L-Threonine [extracellular] ⇌ H+ [cytosol] + L-Threonine [cytosol]. Trans-Rxnbwi-115637.Ce.Maizeexp.Thr_Thr, no gene assigned.
- L-Glutamate [extracellular] + L-Proline [extracellular] ⇌ L-Glutamate [cytosol] + L-Proline [cytosol]. -, no gene assigned.
- L-Glutamate [extracellular] + L-Aspartate [extracellular] ⇌ L-Glutamate [cytosol] + L-Aspartate [cytosol]. aspartate-glutamate peroxisomal shuttle, no gene assigned.
- 2 H+ [extracellular] + 2 L-Histidine [extracellular] ⇌ 2 H+ [cytosol] + 2 L-Histidine [cytosol]. Cotransport of L-histidine and H+, no gene assigned.
- L-Tyrosine [extracellular] + H+ [extracellular] ⇌ H+ [cytosol] + L-Tyrosine [cytosol]. Trans-Rxnbwi-115637.Ce.Maizeexp.Tyr_Tyr (EC 2.A.3.1.-), no gene assigned.
- 2 H+ [extracellular] + 2 L-Leucine [extracellular] ⇌ 2 H+ [cytosol] + 2 L-Leucine [cytosol]. Cotransport of L-leucine and H+, no gene assigned.
- 2 L-Alanine [extracellular] + 2 H+ [extracellular] ⇌ 2 L-Alanine [cytosol] + 2 H+ [cytosol]. Cotransport of L-alanine and H+, no gene assigned.
- L-Tryptophan [extracellular] ⇌ L-Tryptophan [cytosol]. tryptophan uptake, no gene assigned.
- 2 L-Phenylalanine [extracellular] + 2 H+ [extracellular] ⇌ 2 L-Phenylalanine [cytosol] + 2 H+ [cytosol]. Cotransport of L-phenylalanine and H+, no gene assigned.
- 2 L-Methionine [extracellular] + 2 H+ [extracellular] ⇌ 2 L-Methionine [cytosol] + 2 H+ [cytosol]. Cotransport of L-methionine and H+, no gene assigned.
- H+ [extracellular] + L-Isoleucine [extracellular] ⇌ H+ [cytosol] + L-Isoleucine [cytosol]. Trans-Rxnbwi-115637.Ce.Maizeexp.Ile_Ile, no gene assigned.
- L-Arginine [extracellular] + L-Glutamine [extracellular] ⇌ L-Arginine [cytosol] + L-Glutamine [cytosol]. sodium independent glutamine/arginine exchange, no gene assigned.